Peroxisome - Salvelinus fontinalis (brook trout)
KEGG pathway sfon04146
Organism: Salvelinus fontinalis (brook trout) (Eukaryotes > Animals > Fishes > other Teleostei)
Genes are placed on KEGG's reference pathway by orthology. The organism may not use every step.
Class: Cellular Processes > Transport and catabolism

Peroxisomes are essential organelles that play a key role in redox signalling and lipid homeostasis. They contribute to many crucial metabolic processes such as fatty acid oxidation, biosynthesis of ether lipids and free radical detoxification. The biogenesis of peroxisomes starts with the early peroxins PEX3, PEX16 and PEX19 and proceeds via several steps. The import of membrane proteins into peroxisomes needs PEX19 for recognition, targeting and insertion via docking at PEX3. Matrix proteins in the cytosol are recognized by peroxisomal targeting signals (PTS) and transported to the docking complex at the peroxisomal membrane. Peroxisomes' deficiencies lead to severe and often fatal inherited peroxisomal disorders (PD). PDs are usually classified in two groups. The first group is disorders of peroxisome biogenesis which include Zellweger syndrome, and the second group is single peroxisomal enzyme deficiencies.

Interactions and regulation (reference wiring, genes placed by orthology):
pex1 is linked to pex6 (relation type not given).
pex6 is linked to pex26 (relation type not given).
pex7 is linked to 129811080 [PEX5] group (129811080 [PEX5], 129837221 [PEX5], 129857749 [PEX5], 129867459 [PEX5]) (relation type not given).
129811080 [PEX5] group is linked to pex14 (relation type not given).

Genes:
129816633: isocitrate dehydrogenase [NADP] cytoplasmic-like isoform X1 [K00031; EC 1.1.1.42]
idh1 (129821151): (RefSeq) isocitrate dehydrogenase [NADP] cytoplasmic [K00031; EC 1.1.1.42]
idh2 (129862438): (RefSeq) isocitrate dehydrogenase [NADP], mitochondrial isoform X1 [K00031; EC 1.1.1.42]
129867038: isocitrate dehydrogenase [NADP], mitochondrial-like [K00031; EC 1.1.1.42]
xdh (129811408): (RefSeq) xanthine dehydrogenase/oxidase [K00106; EC 1.17.1.4, 1.17.3.2]
129837964: peroxisomal acyl-coenzyme A oxidase 1-like isoform X1 [K00232; EC 1.3.3.6]
129839251: peroxisomal acyl-coenzyme A oxidase 1-like isoform X1 [K00232; EC 1.3.3.6]
acox3 (129865568): (RefSeq) peroxisomal acyl-coenzyme A oxidase 3 [K00232; EC 1.3.3.6]
ddo (129813176): (RefSeq) D-aspartate oxidase [K00272; EC 1.4.3.1]
129826409: D-amino-acid oxidase-like isoform X1 [K00273; EC 1.4.3.3]
pipox (129831865): (RefSeq) peroxisomal sarcosine oxidase isoform X1 [K00306; EC 1.5.3.1, 1.5.3.7]
paox (129836053): (RefSeq) peroxisomal N(1)-acetyl-spermine/spermidine oxidase [K00308; EC 1.5.3.13]
phyh (129838439): (RefSeq) phytanoyl-CoA dioxygenase, peroxisomal isoform X1 [K00477; EC 1.14.11.18]
crata (129818947): (RefSeq) carnitine O-acetyltransferase [K00624; EC 2.3.1.7]
129826231: carnitine O-acetyltransferase-like [K00624; EC 2.3.1.7]
cratb (129831372): (RefSeq) carnitine O-acetyltransferase b [K00624; EC 2.3.1.7]
129853494: carnitine O-acetyltransferase-like [K00624; EC 2.3.1.7]
gnpat (129817477): (RefSeq) dihydroxyacetone phosphate acyltransferase [K00649; EC 2.3.1.42]
gnpat2 (129825689): (RefSeq) dihydroxyacetone phosphate acyltransferase [K00649; EC 2.3.1.42]
129816711: alkyldihydroxyacetonephosphate synthase, peroxisomal-like isoform X1 [K00803; EC 2.5.1.26]
129821244: alkyldihydroxyacetonephosphate synthase, peroxisomal-like isoform X1 [K00803; EC 2.5.1.26]
agxtb (129814197): (RefSeq) alanine--glyoxylate and serine--pyruvate aminotransferase b [K00830; EC 2.6.1.44, 2.6.1.45, 2.6.1.51]
agxta (129867642): (RefSeq) alanine--glyoxylate and serine--pyruvate aminotransferase a [K00830; EC 2.6.1.44, 2.6.1.45, 2.6.1.51]
129826013: mevalonate kinase-like isoform X1 [K00869; EC 2.7.1.36]
129853188: mevalonate kinase-like [K00869; EC 2.7.1.36]
mlycd (129862554): (RefSeq) malonyl-CoA decarboxylase, mitochondrial [K01578; EC 4.1.1.9]
129867127: malonyl-CoA decarboxylase, mitochondrial-like isoform X1 [K01578; EC 4.1.1.9]
hmgcl (129811551): (RefSeq) hydroxymethylglutaryl-CoA lyase, mitochondrial [K01640; EC 4.1.3.4]
129812775: hydroxymethylglutaryl-CoA lyase, mitochondrial-like isoform X1 [K01640; EC 4.1.3.4]
hmgcll1 (129828708): (RefSeq) 3-hydroxy-3-methylglutaryl-CoA lyase, cytoplasmic [K01640; EC 4.1.3.4]
129859998: hydroxymethylglutaryl-CoA lyase, mitochondrial-like isoform X1 [K01640; EC 4.1.3.4]
amacr (129818694): (RefSeq) alpha-methylacyl-CoA racemase [K01796; EC 5.1.99.4]
129814179: fatty acid CoA ligase Acsl3-like [K01897; EC 6.2.1.3]
129816538: long-chain-fatty-acid--CoA ligase 4-like [K01897; EC 6.2.1.3]
129820953: long-chain-fatty-acid--CoA ligase 6-like isoform X1 [K01897; EC 6.2.1.3]
129823654: fatty acid CoA ligase Acsl3-like isoform X1 [K01897; EC 6.2.1.3]
129826285: long-chain-fatty-acid--CoA ligase 1-like isoform X1 [K01897; EC 6.2.1.3]
129827574: long-chain-fatty-acid--CoA ligase 1-like isoform X1 [K01897; EC 6.2.1.3]
129831809: fatty acid CoA ligase Acsl3-like isoform X1 [K01897; EC 6.2.1.3]
129841021: long-chain-fatty-acid--CoA ligase 1-like isoform X1 [K01897; EC 6.2.1.3]
129853546: long-chain-fatty-acid--CoA ligase 1-like isoform X1 [K01897; EC 6.2.1.3]
acsl5 (129854994): (RefSeq) long-chain-fatty-acid--CoA ligase 5 [K01897; EC 6.2.1.3]
acsl1a (129855752): (RefSeq) long-chain-fatty-acid--CoA ligase 1a isoform X1 [K01897; EC 6.2.1.3]
129858685: long-chain-fatty-acid--CoA ligase 4-like [K01897; EC 6.2.1.3]
129868200: long-chain-fatty-acid--CoA ligase 6-like isoform X1 [K01897; EC 6.2.1.3]
129868528: long-chain-fatty-acid--CoA ligase 4-like isoform X1 [K01897; EC 6.2.1.3]
nudt13 (129832757): (RefSeq) nucleoside diphosphate-linked moiety X motif 13 isoform X1 [K03426; EC 3.6.1.22]
nudt12 (129853932): (RefSeq) peroxisomal NADH pyrophosphatase NUDT12 isoform X1 [K03426; EC 3.6.1.22]
129838928: catalase-like [K03781; EC 1.11.1.6]
cat (129862865): (RefSeq) catalase [K03781; EC 1.11.1.6]
129817173: superoxide dismutase [Mn], mitochondrial [K04564; EC 1.15.1.1]
129864142: superoxide dismutase [Cu-Zn]-like [K04565; EC 1.15.1.1]
129867899: superoxide dismutase [Cu-Zn]-like [K04565; EC 1.15.1.1]
abcd1 (129829398): (RefSeq) ATP-binding cassette sub-family D member 1 [K05675; EC 7.6.2.4]
129838472: ATP-binding cassette sub-family D member 2-like [K05676; EC 7.6.2.4]
129865285: ATP-binding cassette sub-family D member 2-like isoform X1 [K05676; EC 7.6.2.4]
129814251: ATP-binding cassette sub-family D member 3-like isoform X1 [K05677; EC 7.6.2.4]
129822907: ATP-binding cassette sub-family D member 3-like isoform X1 [K05677; EC 7.6.2.4]
129823932: ATP-binding cassette sub-family D member 3-like isoform X1 [K05677; EC 7.6.2.4]
129858953: ATP-binding cassette sub-family D member 3-like [K05677; EC 7.6.2.4]
abcd4 (129825555): (RefSeq) ATP-binding cassette sub-family D member 4 isoform X1 [K05678; EC 7.6.2.8]
129837371: peroxisomal carnitine O-octanoyltransferase-like isoform X1 [K05940; EC 2.3.1.137]
129857048: peroxisomal carnitine O-octanoyltransferase-like isoform X1 [K05940; EC 2.3.1.137]
129857050: peroxisomal carnitine O-octanoyltransferase-like isoform X1 [K05940; EC 2.3.1.137]
pex2 (129822973): peroxin-2 [K06664; EC 2.3.2.27, 2.3.2.36]
129847381: 3-ketoacyl-CoA thiolase B, peroxisomal-like [K07513; EC 2.3.1.16]
ehhadh (129816904): (RefSeq) peroxisomal bifunctional enzyme isoform X1 [K07514; EC 4.2.1.17, 1.1.1.35, 5.3.3.8]
pecr (129842292): (RefSeq) peroxisomal trans-2-enoyl-CoA reductase [K07753; EC 1.3.1.38]
ephx2 (129811397): (RefSeq) bifunctional epoxide hydrolase 2 [K08726; EC 3.3.2.10, 3.1.3.76]
129813226: bifunctional epoxide hydrolase 2-like [K08726; EC 3.3.2.10, 3.1.3.76]
129834904: long-chain fatty acid transport protein 2-like isoform X1 [K08746; EC 6.2.1.-, 6.2.1.3]
129834908: long-chain fatty acid transport protein 2-like [K08746; EC 6.2.1.-, 6.2.1.3]
129834910: long-chain fatty acid transport protein 2-like isoform X1 [K08746; EC 6.2.1.-, 6.2.1.3]
129834911: long-chain fatty acid transport protein 2-like [K08746; EC 6.2.1.-, 6.2.1.3]
zgc:101540 (129854912): (RefSeq) hsFATP2a_ACSVL_like domain-containing protein [K08746; EC 6.2.1.-, 6.2.1.3]
scp2a (129813592): (RefSeq) sterol carrier protein 2 [K08764; EC 2.3.1.176]
129835220: dehydrogenase/reductase SDR family member 4 [K11147; EC 1.1.-.-]
dhrs4 (129865491): dehydrogenase/reductase SDR family member 4 [K11147; EC 1.1.-.-]
129863953: peroxiredoxin-5, mitochondrial-like [K11187; EC 1.11.1.24]
129868910: peroxiredoxin-5, mitochondrial-like [K11187; EC 1.11.1.24]
hao1 (129812994): (RefSeq) hydroxyacid oxidase 1 [K11517; EC 1.1.3.15]
129816871: 2-Hydroxyacid oxidase 2-like isoform X1 [K11517; EC 1.1.3.15]
129821519: 2-Hydroxyacid oxidase 2-like [K11517; EC 1.1.3.15]
acot8 (129851350): (RefSeq) acyl-coenzyme A thioesterase 8 isoform X1 [K11992; EC 3.1.2.27]
hsd17b4 (129853081): (RefSeq) peroxisomal multifunctional enzyme type 2 [K12405; EC 1.1.1.-, 4.2.1.107, 4.2.1.119]
ech1 (129822035): (RefSeq) delta(3,5)-Delta(2,4)-dienoyl-CoA isomerase, mitochondrial [K12663; EC 5.3.3.21]
decr2 (129855922): (RefSeq) peroxisomal 2,4-dienoyl-CoA reductase [(3E)-enoyl-CoA-producing] isoform X1 [K13237; EC 1.3.1.124]
129822814: enoyl-CoA delta isomerase 2-like [K13239; EC 5.3.3.8]
eci2 (129859448): (RefSeq) enoyl-CoA delta isomerase 2, mitochondrial [K13239; EC 5.3.3.8]
129822533: nitric oxide synthase, inducible-like [K13241; EC 1.14.13.39]
nos2b (129831846): (RefSeq) LOW QUALITY PROTEIN: nitric oxide synthase 2b, inducible [K13241; EC 1.14.13.39]
129837496: phosphomevalonate kinase-like [K13273; EC 2.7.4.2]
129857645: phosphomevalonate kinase-like [K13273; EC 2.7.4.2]
prdx1 (129813826): (RefSeq) peroxiredoxin-1 [K13279; EC 1.11.1.24]
prdx2 (129839815): (RefSeq) peroxiredoxin-2 [K13279; EC 1.11.1.24]
129867398: peroxiredoxin-1-like [K13279; EC 1.11.1.24]
129837880: glutathione S-transferase kappa 1-like [K13299; EC 2.5.1.18]
129857196: glutathione S-transferase kappa 1-like [K13299; EC 2.5.1.18]
pex16 (129848758): peroxin-16 [K13335]
pex3 (129817451): peroxin-3 [K13336]
pex1 (129830822): peroxin-1 [K13338; EC 3.6.4.-]
pex6 (129839291): peroxin-6 [K13339; EC 3.6.4.-]
pex26 (129865088): peroxin-26 [K13340]
pex7 (129825052): peroxin-7 [K13341]
129811080: PEX5-related protein-like [K13342]
129837221: peroxisomal targeting signal 1 receptor-like isoform X1 [K13342]
129857749: peroxisomal targeting signal 1 receptor-like isoform X1 [K13342]
129867459: PEX5-related protein-like [K13342]
pex14 (129830117): peroxin-14 [K13343]
pex12 (129868380): peroxin-12 [K13345]
pex10 (129829551): peroxin-10 [K13346; EC 2.3.2.27]
mpv17l2 (129814312): protein Mpv17 [K13348]
mpv17 (129825149): protein Mpv17 [K13348]
129867374: protein Mpv17 [K13348]
129832745: Mpv17-like protein [K13349]
129832927: Mpv17-like protein [K13349]
si:ch211-120k19.1 (129841858): Mpv17-like protein [K13349]
129847088: Mpv17-like protein [K13349]
129847092: Mpv17-like protein [K13349]
pxmp4 (129815693): peroxisomal membrane protein 4 [K13350]
129867030: peroxin-11A [K13351]
pex11g (129867356): peroxin-11C [K13353]
129822296: solute carrier family 25 (peroxisomal adenine nucleotide transporter), member 17 [K13354]
slc25a17l (129824672): solute carrier family 25 (peroxisomal adenine nucleotide transporter), member 17 [K13354]
129832844: solute carrier family 25 (peroxisomal adenine nucleotide transporter), member 17 [K13354]
129839164: acyl-coenzyme A diphosphatase NUDT19-like [K13355; EC 3.6.1.77]
129843322: acyl-coenzyme A diphosphatase NUDT19-like [K13355; EC 3.6.1.77]
129838230: fatty acyl-CoA reductase 1-like [K13356; EC 1.2.1.84]
far1 (129862158): (RefSeq) fatty acyl-CoA reductase 1 isoform X1 [K13356; EC 1.2.1.84]
129865071: fatty acyl-CoA reductase 1-like [K13356; EC 1.2.1.84]
129866775: fatty acyl-CoA reductase 1-like isoform X1 [K13356; EC 1.2.1.84]
nudt7 (129862214): (RefSeq) peroxisomal coenzyme A diphosphatase NUDT7 [K17879; EC 3.6.1.77]
